Organism: Brachypodium distachyon
Source: MapMan bin assignment (PLAZA 5.0)

Genes assigned to this bin (3):
- LOC100834318 (cullin-3A)
- LOC100823589 (cullin-3A)
- Bradi5g23651

MapMan bin: Protein homeostasis > ubiquitin-proteasome system > ubiquitin-fold protein conjugation > Cullin-based ubiquitylation complexes > CUL3-BTB E3 ubiquitin ligase complexes > scaffold component CUL3
Identifier: 19.2.2.8.2.1
Parent bin: Protein homeostasis > ubiquitin-proteasome system > ubiquitin-fold protein conjugation > Cullin-based ubiquitylation complexes > CUL3-BTB E3 ubiquitin ligase complexes
